Organism: Homo sapiens
Evidence: text mining, prediction, high-throughput screens or automatic expansion of pathway diagrams; not curated as such by hand

Text-mined or predicted regulation:
Transcription factors without a cited paper, each regulates transcription of [this gene product]: CTCF, E2F1, EGR1, ESR1, FOXA1, FOXP1, STAT1, TFAP2C [PAZAR, DoRothEA confidence D]; HNF4A [JASPAR, PAZAR, DoRothEA confidence C]; JUND [ENCODE-proximal]

Intercellular roles and location: intracellular

Target: DNAJC21
Identifier: Q5F1R6
Protein name: DnaJ homolog subfamily C member 21